Reactions with no subsystem in Turicella otitidis ATCC 51513
Subsystem of EMBL GEMs Turicella otitidis ATCC 51513, a genome-scale metabolic model of Turicella otitidis ATCC 51513. It holds 16 reactions and 9 genes.

- H+ + Nicotinamide adenine dinucleotide - reduced + Ammonium + Pyruvate -> L-Alanine + H2O + Nicotinamide adenine dinucleotide in the cytosol. L-alanine dehydrogenase (EC 1.4.1.1), encoded by WP_004599917.1.
- 0.000215957 10-Formyltetrahydrofolate + 0.497466 L-Alanine + 0.000215957 S-Adenosyl-L-methionine + 0.286451 L-Arginine + 0.233442 L-Asparagine + 0.233442 L-Aspartate + 52.4155 ATP + 0.00504062 Calcium + 0.00504062 Chloride + 0.000557809 Coenzyme A + 9.68419e-05 Co2+ + 0.129292 CTP + 0.000686609 Cu2+ + 0.0886878 L-Cysteine + 0.0253397 DATP + 0.0261638 DCTP + 0.0261638 DGTP + 0.0253397 DTTP + 0.000215957 Flavin adenine dinucleotide oxidized + 0.00650293 Fe2+ + 0.00756142 Fe3+ + 0.254849 L-Glutamine + 0.254849 L-Glutamate + 0.59329 Glycine + 0.208303 GTP + 47.0666 H2O + 0.0917461 L-Histidine + 0.281354 L-Isoleucine + 0.189029 Potassium + 0.436303 L-Leucine + 0.332324 L-Lysine + 0.148832 L-Methionine + 0.00840103 Magnesium + 0.000215957 5,10-Methylenetetrahydrofolate + 0.000669178 Mn2+ + 9.68419e-05 Menaquinol 8 + 0.00177318 Nicotinamide adenine dinucleotide + 0.000432883 Nicotinamide adenine dinucleotide phosphate + 0.179414 L-Phenylalanine + 0.214074 L-Proline + 0.000215957 Pyridoxal 5'-phosphate + 0.000215957 Riboflavin + 0.208977 L-Serine + 0.004201 Sulfate + 0.000215957 5,6,7,8-Tetrahydrofolate + 0.000215957 Thiamine diphosphate + 0.245675 L-Threonine + 0.0550478 L-Tryptophan + 0.133541 L-Tyrosine + 0.0968419 Undecaprenyl-diphospho-N-acetylmuramoyl-(N-acetylglucosamine)-L-ala-D-glu-meso-2,6-diaminopimeloyl-D-ala-D-ala + 0.139553 UTP + 0.409798 L-Valine + 0.000330231 Zinc -> 52.2462 ADP + 52.2462 H+ + 52.242 Phosphate + 0.749462 Diphosphate in the cytosol. Biomass reaction, no gene assigned.
- Arsenate + Reduced thioredoxin -> Arsenite + H2O + Oxidized thioredoxin in the cytosol. Arsenate reductase (thioredoxin) (EC 1.20.4.4), no gene assigned.
- (S)-3-Hydroxydodecanoyl-CoA <-> H2O + Trans Dodec 2 enoyl CoA in the cytosol. 3 hydroxyacyl CoA dehydratase  3 hydroxydodecanoyl CoA, encoded by WP_004600763.1.
- Acetoacetyl-CoA + H+ + Nicotinamide adenine dinucleotide - reduced <-> Nicotinamide adenine dinucleotide + S 3 Hydroxybutyryl CoA in the cytosol. 3 hydroxyacyl CoA dehydrogenase  acetoacetyl CoA, encoded by WP_004600764.1 or WP_004601749.1.
- S 3 Hydroxybutyryl CoA <-> Crotonoyl-CoA + H2O in the cytosol. 3 hydroxyacyl CoA dehydratase  3 hydroxybutanoyl CoA, encoded by WP_004600763.1.
- (S)-2-Acetolactate + H+ + Nicotinamide adenine dinucleotide phosphate - reduced -> (R)-2,3-Dihydroxy-3-methylbutanoate + Nicotinamide adenine dinucleotide phosphate in the cytosol. Acetohydroxy acid isomeroreductase (EC 1.1.1.86), encoded by WP_004600740.1.
- 3-Oxohexanoyl-CoA + Coenzyme A -> Acetyl-CoA + Butanoyl-CoA in the cytosol. 3-ketoacyl-CoA thiolase (EC 2.3.1.9), encoded by WP_004601629.1.
- 3-Oxooctanoyl-CoA + Coenzyme A -> Acetyl-CoA + Hexanoyl-CoA (n-C6:0CoA) in the cytosol. 3-ketoacyl-CoA thiolase (EC 2.3.1.9), encoded by WP_004601629.1.
- 3-Oxodecanoyl-CoA + Coenzyme A -> Acetyl-CoA + Octanoyl-CoA (n-C8:0CoA) in the cytosol. 3-ketoacyl-CoA thiolase (EC 2.3.1.9), encoded by WP_004601629.1.
- 3-Oxododecanoyl-CoA + Coenzyme A -> Acetyl-CoA + Decanoyl-CoA (n-C10:0CoA) in the cytosol. 3-ketoacyl-CoA thiolase (EC 2.3.1.9), encoded by WP_004601629.1.
- 3-Oxotetradecanoyl-CoA + Coenzyme A -> Acetyl-CoA + Dodecanoyl-CoA (n-C12:0CoA) in the cytosol. 3-ketoacyl-CoA thiolase (EC 2.3.1.9), encoded by WP_004601629.1.
- 3-Oxohexadecanoyl-CoA + Coenzyme A -> Acetyl-CoA + Tetradecanoyl-CoA (n-C14:0CoA) in the cytosol. 3-ketoacyl-CoA thiolase (EC 2.3.1.9), encoded by WP_004601629.1.
- Nicotinate D-ribonucleotide + Diphosphate <-> H+ + Nicotinate + 5-Phospho-alpha-D-ribose 1-diphosphate in the cytosol. Nicotinate phosphoribosyltransferase, encoded by WP_004600456.1.
- 3-Phospho-D-glycerate <-> D-Glycerate 2-phosphate in the cytosol. Phosphoglycerate mutase (EC 5.4.2.12), encoded by WP_004600377.1.
- D-Glucose 6-phosphate + H2O -> D-Glucose + Phosphate in the cytosol. PPGKr (EC 3.1.3.9), encoded by WP_004599925.1.